Urea degradation in Pollutimonas nitritireducens

Class: Nitrogen metabolism. Proteins placed by automatic annotation (unreviewed entries).

Sub-pathway: CO(2) and NH(3) from urea (urease route)
Step 1 of 1: urease (EC 3.5.1.5). Genes: ureB (CR155_09895, A0A2N4UFF5), ureC (CR155_09900, A0A2N4UFG8), ureA (CR155_09885, A0A2N4UFH5)
  urea + 2 H2O + H(+) = hydrogencarbonate + 2 NH4(+) [RHEA:20557]
